A KEGG organism pathway
Organism: Onychostoma macrolepis (Eukaryotes > Animals > Fishes > Cypriniformes)
The steps and any description are KEGG's general ones. This genome's genes are matched to them by orthology.

Interactions and regulation (reference wiring, genes placed by orthology):
- Key: -> activation, -| inhibition, => induced expression, =| repressed expression, --- binding, -+- dissociation, ..> indirect effect, -/- lost interaction, ... state change.
- lamc3 group (lamc3, lamb4, lama2, lama1, lama5, lama4, lamb1a, lamb1b, lamb2, lamb2l, lamb3, lamc1, lamc2, si:ch211-241e1.3) -> the complex of itgb1a/131551560 [ITGB1] + itga3a/itga3b
- vcam1b -> the complex of itga9 + itgb1a/131551560 [ITGB1]
- fn1a -> the complex of itgb1a/131551560 [ITGB1] + itga5
- fn1a -> the complex of itgav + itgb1a/131551560 [ITGB1]
- col1a2 group (col1a2, col1a1a, col1a1b, col2a1a, col2a1b, col4a4, col4a3, col4a6, col4a5, col4a2, col4a1, col6a4a, col6a2, col6a1, col9a1c, col9a2, col9a3, col9a1a, col9a1b, 131546567 [COL6A], 131551936 [COL6A], 131551937 [COL6A]) -> the complex of itgb1a/131551560 [ITGB1] + itga1
- lamc3 group -> the complex of itgb1a/131551560 [ITGB1] + itga1
- col1a2 group -> the complex of itga2.2 + itgb1a/131551560 [ITGB1]
- lamc3 group -> the complex of itga2.2 + itgb1a/131551560 [ITGB1]
- chad -> the complex of itga2.2 + itgb1a/131551560 [ITGB1]
- reln -> the complex of itgb1a/131551560 [ITGB1] + itga3a/itga3b
- thbs3a group (thbs3a, thbs3b, thbs4b, thbs4a, comp, thbs2b, thbs2a, thbs1a, thbs1b) -> the complex of itgb1a/131551560 [ITGB1] + itga3a/itga3b
- lamc3 group -> the complex of itgb1a/131551560 [ITGB1] + itga6a/itga6b/itga6l
- tnr group (tnr, tnn, tncb, tnca) -> the complex of itga9 + itgb1a/131551560 [ITGB1]
- vcam1b -> the complex of itgb1a/131551560 [ITGB1] + itga4
- 131544940 [CDH1]/131544941 [CDH1] -> the complex of itgae.2 + itgb7
- 131526119 [C3] group (131526119 [C3], 131530188 [C3], 131545854 [C3], 131545870 [C3], 131545887 [C3]) -> the complex of 131551074 [ITGAM] group (131551074 [ITGAM], 131551213 [ITGAM], 131551356 [ITGAM], 131551511 [ITGAM]) + itgb2
- fga/fgb/fgg -> the complex of 131551074 [ITGAM] group + itgb2
- fn1a -> the complex of itga8 + itgb1a/131551560 [ITGB1]
- vtna/vtnb -> the complex of itga8 + itgb1a/131551560 [ITGB1]
- tnr group -> the complex of itga8 + itgb1a/131551560 [ITGB1]
- fbn1 -> the complex of itgb1a/131551560 [ITGB1] + itga5
- thbs3a group -> the complex of itgb1a/131551560 [ITGB1] + itga5
- vtna/vtnb -> the complex of itgav + itgb1a/131551560 [ITGB1]
- vtna/vtnb -> the complex of itgav + itgb3a/itgb3b
- fn1a -> the complex of itgav + itgb3a/itgb3b
- vwf -> the complex of itgav + itgb3a/itgb3b
- col1a2 group -> the complex of itga10 + itgb1a/131551560 [ITGB1]
- col1a2 group -> the complex of itga11b/itga11a + itgb1a/131551560 [ITGB1]
- lamc3 group -> the complex of itgb1a/131551560 [ITGB1] + itga7
- lamc3 group -> the complex of itga6a/itga6b/itga6l + itgb4
- fn1a -> the complex of itga4 + itgb7
- fn1a -> the complex of itgb1a/131551560 [ITGB1] + itga4
- thbs3a group -> the complex of itgb1a/131551560 [ITGB1] + itga4
- vcam1b -> the complex of itga4 + itgb7
- 131526119 [C3] group -> itgb2
- fga/fgb/fgg -> itgb2
- vcam1b -> itgb2
- fga/fgb/fgg -> itgb2
- the complex of npnta/131532552 [NPNT] + frem1b group (frem1b, frem1a, frem2a, frem2b) + fras1 -> the complex of itga8 + itgb1a/131551560 [ITGB1]
- fn1a -> the complex of itga2b + itgb3a/itgb3b
- vwf -> the complex of itga2b + itgb3a/itgb3b
- thbs3a group -> the complex of itga2b + itgb3a/itgb3b
- fga/fgb/fgg -> the complex of itga2b + itgb3a/itgb3b
- thbs3a group -> the complex of itgav + itgb3a/itgb3b
- vtna/vtnb -> the complex of itgav + itgb5
- fga/fgb/fgg -> the complex of itgav + itgb3a/itgb3b
- tgfb1a/tgfb1b -> the complex of itgav + itgb5
- fn1a -> itgb2
- vtna/vtnb -> the complex of itga2b + itgb3a/itgb3b
- fn1a -> the complex of itgb6 + itgav
- tnr group -> the complex of itgb6 + itgav
- fn1a -> the complex of itgb8 + itgav
- tgfb1a/tgfb1b -> the complex of itgb6 + itgav
- tgfb1a/tgfb1b -> the complex of itgb8 + itgav
- chad group (lamc3, chad, col1a2, col1a1a, col1a1b, col2a1a, col2a1b, col4a4, col4a3, col4a6, col4a5, col4a2, col4a1, col6a4a, col6a2, col6a1, col9a1c, col9a2, col9a3, col9a1a, col9a1b, thbs3a, thbs3b, thbs4b, thbs4a, comp, thbs2b, thbs2a, frem1b, frem1a, frem2a, frem2b, fbn1, fga, fgb, fgg, lamb4, fn1a, npnta, lama2, lama1, tnr, tnn, tncb, tnca, lama5, lama4, lamb1a, lamb1b, lamb2, lamb2l, lamb3, lamc1, lamc2, reln, tgfb1a, tgfb1b, thbs1a, thbs1b, vcam1b, vtna, vtnb, vwf, fras1, 131546567 [COL6A], 131551936 [COL6A], 131551937 [COL6A], 131532552 [NPNT], si:ch211-241e1.3, 131526119 [C3], 131530188 [C3], 131545854 [C3], 131545870 [C3], 131545887 [C3], 131544940 [CDH1], 131544941 [CDH1]) -> the complex of itgb1a group (itgb1a, itgb2, itgb3a, itgb3b, itgb4, itgb5, itgb6, itgb7, itgb8, 131551560 [ITGB1]) + itga11b group (itga11b, itga11a, itga6a, itga6b, itga6l, itga1, itga2.2, itga2b, itga3a, itga3b, itga4, itga5, itga7, itga9, itgae.2, itgav, itga10, itga8, 131536069 [ITGAL], 131539366 [ITGAL], 131548848 [ITGAL], 131551074 [ITGAM], 131551213 [ITGAM], 131551356 [ITGAM], 131551511 [ITGAM])
- the complex of itgb1a group + itga11b group -> flna/flnbb/flnba; tln2b/tln2a/tln1; vclb/vcla; pxna/pxnb; actn1/actn4; fermt2 group (fermt2, fermt1, fermt3a, fermt3b); the complex of parvb group (parvb, parvg, parvaa, parvab) + lims2/lims1 + ilk; ptk2ab/ptk2aa; src
- pxna/pxnb -> actb2/actb1
- vclb/vcla -> actb2/actb1
- tln2b/tln2a/tln1 -> actb2/actb1
- flna/flnbb/flnba -> actb2/actb1
- the complex of parvb group + lims2/lims1 + ilk -> actb2/actb1; arhgef6
- arhgef6 -> rac1b group (rac1b, rac1a, rac2, rac3a, rac3b, 131520971 [RAC1]); cdc42l/cdc42l2/cdc42
- cdc42l/cdc42l2/cdc42 -> actb2/actb1 (indirect effect)
- rac1b group -> actb2/actb1 (indirect effect)
- actn1/actn4 -> actb2/actb1
- src -> pik3r1 group (pik3r1, pik3r3b, pik3r2, pik3cd, pik3ca, pik3cb, zgc:158659)
- pik3r1 group -> akt1 group (akt1, akt2, akt2l, akt3b, akt3a, 131527534 [AKT]) (indirect effect)
- akt1 group -> mtor (phosphorylation)
- ptk2ab/ptk2aa -> pik3r1 group
- ilk -| gsk3ba/gsk3bb (phosphorylation)
- ilk -> akt1 group (phosphorylation)
- gsk3ba/gsk3bb -| ctnnb1/131525681 [CTNNB1] (phosphorylation)
- ctnnb1/131525681 [CTNNB1] -> ccnd1 group (ccnd1, ccnd2a, ccnd2b, ccnd3) (indirect effect)
- egf group (egf, vegfd, vegfc, hgfb, hgfa, igf1, pdgfaa, pdgfbb, pdgfab, pdgfba, pgfb, pgfa, pdgfd, pdgfc, vegfaa, vegfab) -> egfra group (egfra, erbb2, flt1, kdrl, flt4, igf1ra, igf1rb, kdr, met, pdgfra, pdgfrb, 131533491 [EGFR])

Genes:
- zgc:158659 (131532182): phosphatidylinositol 4,5-bisphosphate 3-kinase catalytic subunit alpha isoform [K00922; EC 2.7.1.153]
- pik3cd (131532482): phosphatidylinositol 4,5-bisphosphate 3-kinase catalytic subunit delta isoform [K00922; EC 2.7.1.153]
- pik3ca (131549562): phosphatidylinositol 4,5-bisphosphate 3-kinase catalytic subunit alpha isoform [K00922; EC 2.7.1.153]
- pik3cb (131554420): phosphatidylinositol 4,5-bisphosphate 3-kinase catalytic subunit beta isoform isoform X1 [K00922; EC 2.7.1.153]
- ctnnb1 (131521430): catenin beta-1 isoform X1 [K02105]
- 131525681: catenin beta-1-like [K02105]
- pik3r1 (131540458): phosphatidylinositol 3-kinase regulatory subunit alpha isoform X1 [K02649]
- pik3r3b (131541975): phosphoinositide-3-kinase, regulatory subunit 3b (gamma) isoform X1 [K02649]
- pik3r2 (131552189): phosphatidylinositol 3-kinase regulatory subunit beta [K02649]
- gsk3ba (131547336): glycogen synthase kinase-3 beta isoform X1 [K03083; EC 2.7.11.26]
- gsk3bb (131547844): glycogen synthase kinase 3 beta, genome duplicate b [K03083; EC 2.7.11.26]
- vwf (131524941): von Willebrand factor isoform X1 [K03900]
- fga (131540225): fibrinogen alpha chain [K03903]
- fgb (131539349): fibrinogen beta chain [K03904]
- fgg (131549650): fibrinogen gamma chain [K03905]
- 131526119: complement C3-like [K03990]
- 131530188: complement C3-like [K03990]
- 131545854: complement C3-like [K03990]
- 131545870: complement C3-like [K03990]
- 131545887: complement C3-like [K03990]
- egf (131552902): pro-epidermal growth factor isoform X1 [K04357]
- pdgfaa (131530560): platelet-derived growth factor alpha polypeptide a isoform X1 [K04359]
- pdgfbb (131536183): uncharacterized protein pdgfbb [K04359]
- pdgfab (131538005): platelet-derived growth factor alpha polypeptide b isoform X1 [K04359]
- egfra (131523087): epidermal growth factor receptor isoform X1 [K04361; EC 2.7.10.1]
- 131533491: epidermal growth factor receptor-like [K04361; EC 2.7.10.1]
- pdgfra (131527390): platelet-derived growth factor receptor alpha [K04363; EC 2.7.10.1]
- 131520971: ras-related C3 botulinum toxin substrate 1-like [K04392]
- rac1b (131536680): ras-related C3 botulinum toxin substrate 1b [K04392]
- rac1a (131551015): ras-related C3 botulinum toxin substrate 1 [K04392]
- cdc42l (131521510): cell division cycle 42, like [K04393]
- cdc42l2 (131531530): cell division cycle 42 like 2 [K04393]
- cdc42 (131549282): cell division control protein 42 homolog isoform X1 [K04393]
- flna (131531969): filamin-A [K04437]
- akt1 (131523076): RAC-alpha serine/threonine-protein kinase [K04456; EC 2.7.11.1]
- akt2 (131524297): RAC-beta serine/threonine-protein kinase [K04456; EC 2.7.11.1]
- 131527534: RAC-alpha serine/threonine-protein kinase-like isoform X1 [K04456; EC 2.7.11.1]
- akt2l (131548207): v-akt murine thymoma viral oncogene homolog 2, like [K04456; EC 2.7.11.1]
- akt3b (131548459): RAC-gamma serine/threonine-protein kinase [K04456; EC 2.7.11.1]
- akt3a (131552423): RAC-gamma serine/threonine-protein kinase isoform X1 [K04456; EC 2.7.11.1]
- ccnd1 (131544494): G1/S-specific cyclin-D1 isoform X1 [K04503]
- thbs3a (131521246): thrombospondin-3a isoform X1 [K04659]
- thbs3b (131525542): thrombospondin-3b [K04659]
- thbs4b (131528683): thrombospondin-4-B [K04659]
- thbs4a (131540492): thrombospondin-4a isoform X1 [K04659]
- comp (131549197): cartilage oligomeric matrix protein [K04659]
- thbs2b (131551393): thrombospondin-2 isoform X1 [K04659]
- thbs2a (131552636): thrombospondin-2 [K04659]
- erbb2 (131550671): receptor tyrosine-protein kinase erbB-2 [K05083; EC 2.7.10.1]
- igf1ra (131524230): insulin-like growth factor 1a receptor isoform X1 [K05087; EC 2.7.10.1]
- igf1rb (131543547): insulin-like growth factor 1b receptor isoform X1 [K05087; EC 2.7.10.1]
- pdgfrb (131553121): platelet-derived growth factor receptor beta isoform X1 [K05089; EC 2.7.10.1]
- flt1 (131532892): vascular endothelial growth factor receptor 1 isoform X1 [K05096; EC 2.7.10.1]
- kdrl (131553494): vascular endothelial growth factor receptor kdr-like [K05096; EC 2.7.10.1]
- flt4 (131553902): vascular endothelial growth factor receptor 3 isoform X1 [K05097; EC 2.7.10.1]
- kdr (131527360): vascular endothelial growth factor receptor 2 isoform X1 [K05098; EC 2.7.10.1]
- met (131533942): hepatocyte growth factor receptor isoform X1 [K05099; EC 2.7.10.1]
- vegfaa (131522141): vascular endothelial growth factor A-A isoform X1 [K05448]
- vegfab (131538292): vascular endothelial growth factor Ab isoform X1 [K05448]
- vegfd (131549034): vascular endothelial growth factor D isoform X1 [K05449]
- vegfc (131549071): vascular endothelial growth factor C isoform X1 [K05449]
- pdgfd (131520569): platelet-derived growth factor D isoform X1 [K05450]
- pdgfc (131553973): platelet-derived growth factor C isoform X1 [K05450]
- igf1 (131539332): insulin-like growth factor I [K05459]
- hgfb (131523876): hepatocyte growth factor isoform X1 [K05460]
- hgfa (131539107): hepatocyte growth factor a [K05460]
- lamc1 (131522931): LOW QUALITY PROTEIN: laminin subunit gamma-1 [K05635]
- lamb1a (131533936): laminin subunit beta-1a [K05636]
- lamb1b (131538870): laminin subunit beta-1b isoform X1 [K05636]
- lama2 (131526766): laminin subunit alpha-2 isoform X1 [K05637]
- lama1 (131533680): laminin subunit alpha-1 [K05637]
- 131544940: B-cadherin-like isoform X1 [K05689]
- 131544941: B-cadherin-like [K05689]
- actb2 (131537017): actin, cytoplasmic 2 [K05692]
- actb1 (131549288): actin, cytoplasmic 1 [K05692]
- actn1 (131552022): alpha-actinin-1 isoform X1 [K05699]
- actn4 (131554103): alpha-actinin-4 isoform X1 [K05699]
- vclb (131550872): vinculin b [K05700]
- vcla (131551778): vinculin a isoform X1 [K05700]
- src (131531598): proto-oncogene tyrosine-protein kinase Src isoform X1 [K05704; EC 2.7.10.2]
- fn1a (131546899): fibronectin 1a isoform X1 [K05717]
- 131536069: LOW QUALITY PROTEIN: integrin alpha-L-like [K05718]
- 131539366: integrin alpha-M-like isoform X1 [K05718]
- 131548848: integrin alpha-M-like isoform X1 [K05718]
- itgb1a (131533096): integrin beta-1a [K05719]
- 131551560: integrin beta-1-like [K05719]
- ptk2ab (131521265): focal adhesion kinase 1 isoform X1 [K05725; EC 2.7.10.2]
- ptk2aa (131525327): protein tyrosine kinase 2aa isoform X1 [K05725; EC 2.7.10.2]
- arhgef6 (131552924): rho guanine nucleotide exchange factor 6 isoform X1 [K05729]
- pxna (131540909): paxillin a isoform X1 [K05760]
- pxnb (131545798): uncharacterized protein pxnb isoform X1 [K05760]
- col1a2 (131525893): collagen alpha-2(I) chain [K06236]
- col1a1a (131536845): collagen, type I, alpha 1a isoform X1 [K06236]
- col1a1b (131551090): collagen, type I, alpha 1b isoform X1 [K06236]
- col4a4 (131520608): LOW QUALITY PROTEIN: collagen alpha-4(IV) chain [K06237]
- col4a3 (131520609): collagen alpha-5(IV) chain isoform X1 [K06237]
- col4a6 (131543551): collagen alpha-6(IV) chain isoform X1 [K06237]
- col4a5 (131543552): collagen alpha-5(IV) chain [K06237]
- col4a2 (131546662): collagen alpha-2(IV) chain isoform X1 [K06237]
- col4a1 (131546663): collagen alpha-1(IV) chain [K06237]
- col6a4a (131521230): LOW QUALITY PROTEIN: collagen alpha-6(VI) chain [K06238]
- 131546567: collagen alpha-3(VI) chain-like isoform X1 [K06238]
- col6a2 (131549563): collagen alpha-2(VI) chain isoform X1 [K06238]
- col6a1 (131549564): LOW QUALITY PROTEIN: collagen alpha-1(VI) chain [K06238]
- 131551936: collagen alpha-6(VI) chain-like [K06238]
- 131551937: collagen alpha-3(VI) chain-like [K06238]
- si:ch211-241e1.3 (131521946): laminin subunit alpha-3 [K06240]
- lama5 (131531796): laminin subunit alpha-5 isoform X1 [K06240]
- lama4 (131527493): laminin subunit alpha-4 [K06241]
- lamb2 (131531956): laminin subunit beta-2 isoform X1 [K06243]
- lamb2l (131531998): laminin subunit beta-2 isoform X1 [K06243]
- lamb3 (131531231): laminin subunit beta-3 [K06244]
- lamb4 (131533939): LOW QUALITY PROTEIN: laminin subunit beta-4 [K06245]
- lamc2 (131533243): laminin subunit gamma-2 [K06246]
- lamc3 (131541754): laminin subunit gamma-3 isoform X1 [K06247]
- chad (131550528): chondroadherin [K06248]
- reln (131524245): reelin isoform X1 [K06249; EC 3.4.21.-]
- vtna (131520410): vitronectin a [K06251]
- vtnb (131528445): vitronectin b [K06251]
- tnr (131521658): tenascin-R isoform X1 [K06252]
- tnn (131521675): tenascin-N isoform X1 [K06252]
- tncb (131540419): tenascin isoform X1 [K06252]
- tnca (131540707): tenascin isoform X1 [K06252]
- tln2b (131534164): talin-2 isoform X1 [K06271]
- tln2a (131544065): talin-2a isoform X1 [K06271]
- tln1 (131547739): talin-1 [K06271]
- ilk (131548819): integrin-linked protein kinase [K06272; EC 2.7.11.1]
- parvb (131534840): beta-parvin isoform X1 [K06275]
- parvg (131534843): gamma-parvin isoform X1 [K06275]
- parvaa (131534933): parvin, alpha a [K06275]
- parvab (131545055): parvin, alpha b [K06275]
- 131551074: integrin alpha-X-like isoform X1 [K06461]
- 131551213: integrin alpha-M-like [K06461]
- 131551356: integrin alpha-X-like isoform X1 [K06461]
- 131551511: LOW QUALITY PROTEIN: integrin alpha-M-like [K06461]
- itgb2 (131546453): integrin beta-2 [K06464]
- itga2b (131535970): integrin alpha-IIb [K06476]
- itga1 (131548439): integrin alpha-1 [K06480]
- itga2.2 (131548718): integrin alpha-2 [K06481]
- itga3a (131536063): integrin alpha-3 isoform X1 [K06482]
- itga3b (131551352): LOW QUALITY PROTEIN: integrin alpha-3b [K06482]
- itga4 (131547195): integrin alpha-4 [K06483]
- itga5 (131532331): integrin alpha-5 [K06484]
- itga6a (131547437): integrin alpha-6 isoform X1 [K06485]
- itga6b (131549155): integrin alpha-6b [K06485]
- itga6l (131553753): integrin alpha-6 isoform X1 [K06485]
- itgav (131546705): integrin alpha-V isoform X1 [K06487]
- itgb3a (131536226): integrin beta-3a isoform X1 [K06493]
- itgb3b (131551400): integrin beta-3b [K06493]
- itgae.2 (131554030): integrin alpha-E isoform X1 [K06524]
- itgb4 (131545944): integrin beta-4 isoform X1 [K06525]
- vcam1b (131530939): vascular cell adhesion protein 1b [K06527]
- itga7 (131549189): integrin alpha-7 isoform X1 [K06583]
- itga8 (131521810): integrin alpha-8 isoform X1 [K06584]
- itga9 (131552007): integrin alpha-9 isoform X1 [K06585]
- itga10 (131521499): LOW QUALITY PROTEIN: integrin alpha-10 [K06586]
- itga11b (131534103): LOW QUALITY PROTEIN: integrin alpha-11 [K06587]
- itga11a (131544017): integrin alpha-11a isoform X1 [K06587]
- itgb5 (131546618): integrin beta-5 isoform X1 [K06588]
- itgb6 (131549156): integrin beta-6 [K06589]
- itgb7 (131542224): integrin beta-7 [K06590]
- itgb8 (131526429): integrin beta-8 [K06591]
- 131532552: nephronectin [K06824]
- npnta (131542105): nephronectin [K06824]
- fbn1 (131524319): fibrillin-1 [K06825]
- mtor (131545178): serine/threonine-protein kinase mTOR [K07203; EC 2.7.11.1]
- rac2 (131536939): ras-related C3 botulinum toxin substrate 2 [K07860]
- rac3a (131537430): ras-related C3 botulinum toxin substrate 3a [K07861]
- rac3b (131551082): ras-related C3 botulinum toxin substrate 3b [K07861]
- col9a1c (131525625): collagen type IX alpha [K08131]
- col9a2 (131525845): collagen alpha-2(IX) chain [K08131]
- col9a3 (131532041): collagen alpha-3(IX) chain [K08131]
- col9a1a (131549662): collagen, type IX, alpha 1a [K08131]
- col9a1b (131552054): collagen, type IX, alpha 1b [K08131]
- ccnd2a (131534119): G1/S-specific cyclin-D2a [K10151]
- ccnd2b (131539081): LOW QUALITY PROTEIN: G1/S-specific cyclin-D2b [K10151]
- ccnd3 (131529954): G1/S-specific cyclin-D3 [K10152]
- tgfb1a (131520886): transforming growth factor, beta 1a [K13375]
- tgfb1b (131528700): transforming growth factor beta-1 proprotein isoform X1 [K13375]
- thbs1a (131523347): thrombospondin-1 [K16857]
- thbs1b (131527248): thrombospondin-1 [K16857]
- pgfb (131522970): placenta growth factor [K16859]
- pgfa (131526972): placenta growth factor [K16859]
- fermt1 (131527716): fermitin family homolog 1 [K17082]
- fermt2 (131522698): kindlin 2 [K17083]
- fermt3a (131541159): kindlin 3 [K17084]
- fermt3b (131553837): kindlin 3 [K17084]
- pdgfba (131531329): platelet-derived growth factor beta polypeptide a [K17386]
- col2a1a (131545957): collagen, type II, alpha 1a isoform X1 [K19719]
- col2a1b (131549239): collagen, type II, alpha 1b isoform X1 [K19719]
- lims2 (131546896): LIM and senescent cell antigen-like-containing domain protein 1/2 [K23354]
- lims1 (131549532): LIM and senescent cell antigen-like-containing domain protein 1/2 [K23354]
- fras1 (131540489): extracelluar matrix protein FRAS1 [K23379]
- frem1b (131531151): FRAS1-related extracelluar matrix protein 1/2 [K23380]
- frem1a (131543780): FRAS1-related extracelluar matrix protein 1/2 [K23380]
- frem2a (131548501): FRAS1-related extracelluar matrix protein 1/2 [K23380]
- frem2b (131554178): FRAS1-related extracelluar matrix protein 1/2 [K23380]
- flnbb (131531970): filamin-C isoform X1 [K27392]
- flnba (131549062): filamin-B isoform X1 [K27392]

Name of this pathway: Integrin signaling - Onychostoma macrolepis
KEGG pathway omc04518
